Isoleucine, leucine, valine biosynthesis in Frischella perrara PEB0191

Genome GCF_000807275.1 (Gammaproteobacteria); 11 of 11 orthologous groups present.

- IlvA, Threonine deaminase (COG1171; EC 4.3.1.19): FPB0191_RS08390 (WP_039105304.1, 508 aa)
  L-threonine = 2-oxobutanoate + NH4(+)
- IlvB, Acetolactate synthase large subunit (COG0028; EC 2.2.1.6): FPB0191_RS03730 (WP_039104135.1, 572 aa), FPB0191_RS08410 (WP_039106942.1, 570 aa)
  2 pyruvate + H(+) = (2S)-2-acetolactate + CO2
- IlvH, Acetolactate synthase small subunit (COG0440; EC 2.2.1.6): FPB0191_RS03735 (WP_039104136.1, 164 aa)
  2 pyruvate + H(+) = (2S)-2-acetolactate + CO2
- IlvC, Ketol-acid reductoisomerase (COG0059; EC 1.1.1.86): FPB0191_RS06810 (WP_039104906.1, 492 aa)
  (1) (2R)-2,3-dihydroxy-3-methylbutanoate + NADP(+) = (2S)-2-acetolactate + NADPH + H(+). (2) (2R,3R)-2,3-dihydroxy-3-methylpentanoate + NADP(+) = (S)-2-ethyl-2-hydroxy-3-oxobutanoate + NADPH + H(+)
- IlvD, Dihydroxyacid dehydratase (COG0129; EC 4.2.1.9): FPB0191_RS08395 (WP_039105305.1, 616 aa)
  (2R)-2,3-dihydroxy-3-methylbutanoate = 3-methyl-2-oxobutanoate + H2O
- LeuA, Isopropylmalate synthase (COG0119; EC 2.3.3.13): FPB0191_RS07585 (WP_039105098.1, 514 aa)
  3-methyl-2-oxobutanoate + acetyl-CoA + H2O = (2S)-2-isopropylmalate + CoA + H(+)
- LeuC, 3-isopropylmalate dehydratase large subunit (COG0065; EC 4.2.1.33): FPB0191_RS07575 (WP_039105095.1, 469 aa)
  (2R,3S)-3-isopropylmalate = (2S)-2-isopropylmalate
- LeuD, 3-isopropylmalate dehydratase small subunit (COG0066; EC 4.2.1.33): FPB0191_RS07570 (WP_039105093.1, 200 aa)
  (2R,3S)-3-isopropylmalate = (2S)-2-isopropylmalate
- IlvE, Branched-chain amino acid aminotransferase (COG0115; EC 2.6.1.42): FPB0191_RS05290 (WP_052236795.1, 586 aa), FPB0191_RS08400 (WP_039105307.1, 309 aa)
  L-leucine + 2-oxoglutarate = 4-methyl-2-oxopentanoate + L-glutamate
- AspB, Alanine aminotransferase (COG0436; EC 2.6.1.2): FPB0191_RS06025 (WP_039104689.1, 533 aa), FPB0191_RS08740 (WP_039105392.1, 404 aa)
  L-alanine + 2-oxoglutarate = pyruvate + L-glutamate
- TyrB, Aromatic amino acid transferase (COG1448; EC 2.6.1.57): FPB0191_RS02310 (WP_039103714.1, 397 aa), FPB0191_RS11130 (WP_039106174.1, 398 aa)
  an aromatic L-alpha-amino acid + 2-oxoglutarate = an aromatic oxo-acid + L-glutamate
